Organism: Halorubrum kocurii JCM 14978. Proteins placed by automatic annotation (unreviewed entries).

Sub-pathway: L-serine from 3-phospho-D-glycerate
Step 1 of 3: phosphoglycerate dehydrogenase (EC 1.1.1.95). Genes: C468_02225 (M0PE57)
  (2R)-3-phosphoglycerate + NAD(+) = 3-phosphooxypyruvate + NADH + H(+) [RHEA:12641]

Not placed at a step:
Other members. Genes: C468_02165 (M0PEC9)

Pathway: L-serine biosynthesis (amino-acid biosynthesis) in Halorubrum kocurii JCM 14978.
